EMBL GEMs Lactobacillus perolens DSM 12744: Pyrimidine metabolism
Organism: Lactobacillus perolens DSM 12744
3 reactions and 2 genes.
The model file names no subsystems; reactions are grouped by the subsystem or pathway that their identifiers have in BiGG, VMH, KEGG or MetaCyc, so a group may be only a fragment of its pathway.

1. Pyrimidine-nucleoside phosphorylase (cytosine), EC 2.4.2.2
   Cytosine + Alpha-D-Ribose 1-phosphate → Cytidine + Phosphate  (cytosol)
   Genes: WP_057820524.1

2. ITP:cytidine 5'-phosphotransferase, EC 2.7.1.48
   Cytidine + ITP → CMP + H+ + IDP  (cytosol)
   Genes: WP_057819732.1

3. Uridine kinase (ITP:Uridine), EC 2.7.1.48
   ITP + Uridine → H+ + IDP + UMP  (cytosol)
   Genes: WP_057819732.1

Genes: WP_057819732.1, WP_057820524.1